A KEGG organism pathway
Organism: Tenacibaculum tangerinum (Prokaryotes > Bacteria > Bacteroidota > Tenacibaculum)
Projected from a reference pathway through KEGG orthologs, so not all of it need apply to this organism.
Only part of this genome's gene assignments is listed here.

Reaction sequence 1
Step 1: L-Ornithine <=> L-Glutamate 5-semialdehyde. L-Ornithine + 2-Oxoglutarate <=> L-Glutamate 5-semialdehyde + L-Glutamate (R00667, EC 2.6.1.13). Catalysed by ornithine--oxo-acid transaminase: rocD (P8625_01985).
Step 2: L-Glutamate 5-semialdehyde <=> (S)-1-Pyrroline-5-carboxylate. L-Glutamate 5-semialdehyde <=> (S)-1-Pyrroline-5-carboxylate + H2O (R03314). Non-enzymatic.
Step 3: (S)-1-Pyrroline-5-carboxylate <=> L-Proline. L-Proline + NAD+ <=> (S)-1-Pyrroline-5-carboxylate + NADH + H+ (R01248, EC 1.5.1.2). Catalysed by pyrroline-5-carboxylate reductase: proC (P8625_03695). Alternatively: L-Proline + NADP+ <=> (S)-1-Pyrroline-5-carboxylate + NADPH + H+ (R01251, EC 1.5.1.2). Catalysed by pyrroline-5-carboxylate reductase: proC.
Step 4: L-Proline => (S)-1-Pyrroline-5-carboxylate. L-Proline + Quinone <=> (S)-1-Pyrroline-5-carboxylate + Hydroquinone (R01253, EC 1.5.5.2). Catalysed by proline dehydrogenase: P8625_00595.

Reaction sequence 2 (genes listed for only part of it)
Step 1: L-Arginine => Agmatine. L-Arginine <=> Agmatine + CO2 (R00566, EC 4.1.1.19). Catalysed by arginine decarboxylase: P8625_14195.
Step 2: Agmatine => Putrescine. Reaction R01157.
Step 3: New starting compound: S-Adenosyl-L-methionine => S-Adenosylmethioninamine. S-Adenosyl-L-methionine + H+ <=> S-Adenosylmethioninamine + CO2 (R00178, EC 4.1.1.50). Catalysed by S-adenosylmethionine decarboxylase: speD (P8625_15875).
Step 4: S-Adenosylmethioninamine + Putrescine => Spermidine. S-Adenosylmethioninamine + Putrescine <=> 5'-Methylthioadenosine + Spermidine (R01920, EC 2.5.1.16). Catalysed by spermidine synthase: P8625_15895.

Further reactions
N4-Acetylaminobutanal => 4-Acetamidobutanoate. N4-Acetylaminobutanal + NAD+ + H2O <=> 4-Acetamidobutanoate + NADH + H+ (R05050, EC 1.2.1.3). Catalysed by aldehyde dehydrogenase (NAD+): P8625_13905.
L-Glutamate 5-semialdehyde => L-Glutamate. L-Glutamate 5-semialdehyde + NADP+ + H2O <=> L-Glutamate + NADPH + H+ (R13148, EC 1.2.1.88). Catalysed by 1-pyrroline-5-carboxylate dehydrogenase: pruA (P8625_08715).
L-Arginine => L-Ornithine. L-Arginine + H2O <=> L-Ornithine + Urea (R00551, EC 3.5.3.1). Catalysed by arginase: P8625_15525.
4-Guanidinobutanamide => 4-Guanidinobutanoate. 4-Guanidinobutanamide + H2O <=> 4-Guanidinobutanoate + Ammonia (R03180, EC 3.5.1.4). Catalysed by amidase: P8625_06065.
4-Aminobutyraldehyde => 4-Aminobutanoate. 4-Aminobutyraldehyde + NADP+ + H2O <=> 4-Aminobutanoate + NADPH + H+ (R01986, EC 1.2.1.3). Catalysed by aldehyde dehydrogenase (NAD+): P8625_13905.
4-Aminobutyraldehyde => 4-Aminobutanoate. 4-Aminobutyraldehyde + NAD+ + H2O <=> 4-Aminobutanoate + NADH + H+ (R02549, EC 1.2.1.3). Catalysed by aldehyde dehydrogenase (NAD+): P8625_13905.
Putrescine => N-Acetylputrescine. Acetyl-CoA + Putrescine <=> CoA + N-Acetylputrescine (R01154, EC 2.3.1.57). Catalysed by diamine N-acetyltransferase: P8625_01090.
N1-(3-Aminopropyl)agmatine => Urea + Spermidine. N1-(3-Aminopropyl)agmatine + H2O <=> Spermidine + Urea (R10347, EC 3.5.3.24). Catalysed by N1-aminopropylagmatine ureohydrolase: speB (P8625_14190).
L-Glutamate 5-semialdehyde => L-Glutamate. L-Glutamate 5-semialdehyde + NAD+ + H2O <=> L-Glutamate + NADH + H+ (R00245, EC 1.2.1.88). Catalysed by 1-pyrroline-5-carboxylate dehydrogenase: pruA.
(S)-1-Pyrroline-5-carboxylate => L-Glutamate. (S)-1-Pyrroline-5-carboxylate + NAD+ + 2 H2O <=> L-Glutamate + NADH + H+ (R00707, EC 1.2.1.88). Catalysed by 1-pyrroline-5-carboxylate dehydrogenase: pruA.
L-1-Pyrroline-3-hydroxy-5-carboxylate => Hydroxyproline. Hydroxyproline + NAD+ <=> L-1-Pyrroline-3-hydroxy-5-carboxylate + NADH + H+ (R03291, EC 1.5.1.2). Catalysed by pyrroline-5-carboxylate reductase: proC.
L-1-Pyrroline-3-hydroxy-5-carboxylate => Hydroxyproline. Hydroxyproline + NADP+ <=> L-1-Pyrroline-3-hydroxy-5-carboxylate + NADPH + H+ (R03293, EC 1.5.1.2). Catalysed by pyrroline-5-carboxylate reductase: proC.
L-4-Hydroxyglutamate semialdehyde => L-erythro-4-Hydroxyglutamate. L-erythro-4-Hydroxyglutamate + NADH + H+ <=> L-4-Hydroxyglutamate semialdehyde + NAD+ + H2O (R05051, EC 1.2.1.88). Catalysed by 1-pyrroline-5-carboxylate dehydrogenase: pruA.
L-erythro-4-Hydroxyglutamate => (4R)-4-Hydroxy-2-oxoglutarate. L-erythro-4-Hydroxyglutamate + 2-Oxoglutarate <=> (4R)-4-Hydroxy-2-oxoglutarate + L-Glutamate (R05052, EC 2.6.1.1). Catalysed by aspartate aminotransferase: P8625_04265, P8625_12725.
L-1-Pyrroline-3-hydroxy-5-carboxylate => L-erythro-4-Hydroxyglutamate. L-1-Pyrroline-3-hydroxy-5-carboxylate + NAD+ + 2 H2O <=> L-erythro-4-Hydroxyglutamate + NADH + H+ (R04444, EC 1.2.1.88). Catalysed by 1-pyrroline-5-carboxylate dehydrogenase: pruA.
L-1-Pyrroline-3-hydroxy-5-carboxylate => L-erythro-4-Hydroxyglutamate. L-1-Pyrroline-3-hydroxy-5-carboxylate + NADP+ + 2 H2O <=> L-erythro-4-Hydroxyglutamate + NADPH + H+ (R04445, EC 1.2.1.88). Catalysed by 1-pyrroline-5-carboxylate dehydrogenase: pruA.

The pathway described above: Arginine and proline metabolism - Tenacibaculum tangerinum
KEGG pathway ttg00330
Class: Metabolism > Amino acid metabolism

Modules complete in this genome
Proline degradation, proline => glutamate (M00970)
Proline metabolism (M00972)
